Organism: Bradyrhizobium shewense. Proteins placed by automatic annotation (unreviewed entries).

Sub-pathway: L-ectoine from L-aspartate 4-semialdehyde
Step 1 of 3: diaminobutyrate--2-oxoglutarate transaminase (EC 2.6.1.76). Genes: GA0061098_104321 (A0A1C3XTD5)
  L-2,4-diaminobutanoate + 2-oxoglutarate = L-aspartate 4-semialdehyde + L-glutamate [RHEA:11160]
Step 3 of 3: ectoine synthase (EC 4.2.1.108). Genes: ectC (GA0061098_10312, A0A1C3XRP7)
  (2S)-4-acetamido-2-aminobutanoate = L-ectoine + H2O [RHEA:17281]

Pathway: ectoine biosynthesis (amine and polyamine biosynthesis) in Bradyrhizobium shewense.
